Pathway: Pinene, camphor and geraniol degradation - Bacteroidetes bacterium
KEGG pathway bbau00907
Organism: Bacteroidetes bacterium (Prokaryotes > Bacteria > Bacteroidota > unclassified Bacteroidetes)
Genes are placed on KEGG's reference pathway by orthology. The organism may not use every step.
Class: Metabolism > Metabolism of terpenoids and polyketides

[Reactions]
- 3-Hydroxy-3-(4-methylpent-3-en-1-yl)glutaryl-CoA => 7-Methyl-3-oxo-6-octenoyl-CoA. 3-Hydroxy-3-(4-methylpent-3-en-1-yl)glutaryl-CoA <=> 7-Methyl-3-oxo-6-octenoyl-CoA + Acetate (R08090, EC 4.1.3.4). Catalysed by hydroxymethylglutaryl-CoA lyase: AEM51_05260.
- 7-Methyl-3-oxo-6-octenoyl-CoA => 5-Methylhex-4-enoyl-CoA. 7-Methyl-3-oxo-6-octenoyl-CoA + CoA <=> 5-Methylhex-4-enoyl-CoA + Acetyl-CoA (R08091, EC 2.3.1.16). Catalysed by acetyl-CoA acyltransferase: AEM51_04055.
- (2E)-5-Methylhexa-2,4-dienoyl-CoA => 3-Hydroxy-5-methylhex-4-enoyl-CoA. (2E)-5-Methylhexa-2,4-dienoyl-CoA + H2O <=> 3-Hydroxy-5-methylhex-4-enoyl-CoA (R08093, EC 4.2.1.17). Catalysed by enoyl-CoA hydratase: AEM51_04750.
- 5-Methyl-3-oxo-4-hexenoyl-CoA => 3-Methylcrotonyl-CoA. 5-Methyl-3-oxo-4-hexenoyl-CoA + CoA <=> 3-Methylcrotonyl-CoA + Acetyl-CoA (R08095, EC 2.3.1.16). Catalysed by acetyl-CoA acyltransferase: AEM51_04055.
- cis-2-Methyl-5-isopropylhexa-2,5-dienoyl-CoA => 3-Hydroxy-2,6-dimethyl-5-methylene-heptanoyl-CoA. cis-2-Methyl-5-isopropylhexa-2,5-dienoyl-CoA + H2O <=> 3-Hydroxy-2,6-dimethyl-5-methylene-heptanoyl-CoA (R06411, EC 4.2.1.17). Catalysed by enoyl-CoA hydratase: AEM51_04750.
- trans-2-Methyl-5-isopropylhexa-2,5-dienoyl-CoA => 3-Hydroxy-2,6-dimethyl-5-methylene-heptanoyl-CoA. trans-2-Methyl-5-isopropylhexa-2,5-dienoyl-CoA + H2O <=> 3-Hydroxy-2,6-dimethyl-5-methylene-heptanoyl-CoA (R06412, EC 4.2.1.17). Catalysed by enoyl-CoA hydratase: AEM51_04750.
